One subsystem of AGORA2 Eisenbergiella tayi NML110678, a genome-scale metabolic model of Eisenbergiella tayi NML110678, version 2.01: 24 reactions and 23 genes.

reaction | equation | compartment | EC | gene rule | PMID
(R)-2,3-Dihydroxy-3-methylpentanoate:NADP+ oxidoreductase | (R)-2,3-Dihydroxy-3-methylpentanoate + NADP+ <=> (R)-3-Hydroxy-3-methyl-2-oxopentanoate + H+ + NADPH | cytosol | 1.1.1.86 | BEI60_RS18370 | -
(S)-2-Aceto-2-hydroxybutanoate isomerase | (S)-2-Aceto-2-hydroxybutanoate <=> (R)-3-Hydroxy-3-methyl-2-oxopentanoate | cytosol | 1.1.1.86, 5.4.99.3 | BEI60_RS18370 | -
acyl-CoA dehydrogenase (Isobutiryl-CoA) | 2 isobutyryl-CoA(4-) + O2 => 2 2-Methylprop-2-enoyl-CoA + 2 H2O | cytosol | 1.3.8.1 | BEI60_RS32465 or BEI60_RS05415 | -
dihydroxy-acid dehydratase (2,3-dihydroxy-3-methylbutanoate) | (R)-2,3-Dihydroxy-3-methylbutanoate => 3-methyl-2-oxobutanoate + H2O | cytosol | 4.2.1.9 | BEI60_RS02710 or BEI60_RS21515 or BEI60_RS28160 or BEI60_RS11035 | -
3-methyl-2-oxobutanoate synthase | 3-Carboxy-3-hydroxy-4-methylpentanoate + CoA + H+ <=> 3-methyl-2-oxobutanoate + Acetyl-CoA + H2O | cytosol | 2.3.3.13, 4.1.3.12 | BEI60_RS02145 or BEI60_RS19485 | -
Valine Transaminase | 2-Oxoglutarate + L-valine <=> 3-methyl-2-oxobutanoate + L-glutamate | cytosol | 2.6.1.42, 2.6.1.6 | BEI60_RS24820 | -
Isoleucine Transaminase | 2-Oxoglutarate + L-isoleucine <=> 3-methyl-2-oxopentanoate + L-glutamate | cytosol | 2.6.1.42 | BEI60_RS24820 | -
2-oxoisovalerate dehydrogenase (acylating; 3-methyl-2-oxopentanoate) | 3-methyl-2-oxopentanoate + CoA + NAD+ => 2-methylbutanoyl-CoA(4-) + CO2 + NADH | cytosol | 1.2.1.25 | - | -
(S)-2-methylbutanoyl-CoA:oxygen 2,3-oxidoreductase | 2 2-methylbutanoyl-CoA(4-) + O2 => 2 2-methylcrotonoyl-CoA(4-) + 2 H2O | cytosol | 1.3.8.1 | BEI60_RS32465 or BEI60_RS05415 | -
Leucine Transaminase | 2-Oxoglutarate + L-leucine <=> 4-methyl-2-oxopentanoate + L-glutamate | cytosol | 2.6.1.42, 2.6.1.6, 2.6.1.67 | BEI60_RS24820 | -
2-oxoisovalerate dehydrogenase (acylating; 4-methyl-2-oxopentaoate) | 4-methyl-2-oxopentanoate + CoA + NAD+ <=> CO2 + Isovaleryl-CoA + NADH | cytosol | 1.2.1.25 | - | -
Dihydroxy-acid dehydratase (2,3-dihydroxy-3-methylpentanoate) | (R)-2,3-Dihydroxy-3-methylpentanoate => 3-methyl-2-oxopentanoate + H2O | cytosol | 4.2.1.9 | BEI60_RS11035 or BEI60_RS28160 or BEI60_RS21515 or BEI60_RS02710 | -
3 hydroxyisobutyrate dehydrogenase | 3-hydroxy-2-methylpropanoate + NAD+ => 2-methyl-3-oxopropanoate + H+ + NADH | cytosol | 1.1.1.31 | BEI60_RS05420 | -
3-isopropylmalate dehydrogenase (EC 1.1.1.85) | 3-Carboxy-2-hydroxy-4-methylpentanoate + NAD+ <=> 3-Carboxy-4-methyl-2-oxopentanoate + H+ + NADH | cytosol | 1.1.1.85 | BEI60_RS28165 | -
3-isopropylmalate dehydratase | 3-Carboxy-2-hydroxy-4-methylpentanoate <=> 2-Isopropylmaleate + H2O | cytosol | 4.2.1.33 | BEI60_RS18385 or BEI60_RS18380 or (BEI60_RS18380 and BEI60_RS18385) | -
2-isopropylmalate hydratase | 2-Isopropylmaleate + H2O <=> 3-Carboxy-3-hydroxy-4-methylpentanoate | cytosol | 4.2.1.33 | BEI60_RS18385 or BEI60_RS18380 or (BEI60_RS18385 and BEI60_RS18380) | -
ketol-acid reductoisomerase (2,3-dihydroxy-3-methylbutanoate) | (R)-2,3-Dihydroxy-3-methylbutanoate + NADP+ <=> (S)-2-Acetolactate + H+ + NADPH | cytosol | 1.1.1.86 | BEI60_RS18370 | -
2-Acetolactate pyruvate-lyase (carboxylating) | (S)-2-Acetolactate + Thiamine diphosphate <=> Hydroxy ethyl Thiamin diphosphate + Pyruvate | cytosol | 2.2.1.6 | (BEI60_RS28155 or BEI60_RS12230 or BEI60_RS18355) and (BEI60_RS18360 or BEI60_RS12225 or BEI60_RS18365) | -
(S)-2-Aceto-2-hydroxybutanoate pyruvate-lyase (carboxylating) | 2-Oxobutanoate + Hydroxy ethyl Thiamin diphosphate <=> (S)-2-Aceto-2-hydroxybutanoate + Thiamine diphosphate | cytosol | 2.2.1.6 | (BEI60_RS18365 or BEI60_RS12225 or BEI60_RS18360) and (BEI60_RS18355 or BEI60_RS12230 or BEI60_RS28155) | -
pyruvatethiamin diphosphate acetaldehydetransferase | H+ + Pyruvate + Thiamine diphosphate => CO2 + Hydroxy ethyl Thiamin diphosphate | cytosol | 2.2.1.6 | (BEI60_RS12230 or BEI60_RS28155 or BEI60_RS18355) and (BEI60_RS18360 or BEI60_RS12225 or BEI60_RS18365) | -
(S)-2-Acetolactate isomerase | (S)-2-Acetolactate <=> 2-Oxo-3-hydroxyisovalerate | cytosol | 5.4.99.3, 1.1.1.86 | BEI60_RS18370 | -
ketol-acid reductoisomerase (2,3-dihydroxy-3-methylbutanoate) | (R)-2,3-Dihydroxy-3-methylbutanoate + NADP+ <=> 2-Oxo-3-hydroxyisovalerate + H+ + NADPH | cytosol | 1.1.1.86 | BEI60_RS18370 | -
2-Methylacetyl-CoA thiolase | 2-methylacetoacetyl-CoA(4-) + CoA => Acetyl-CoA + Propanoyl-CoA | cytosol | 2.3.1.16 | BEI60_RS00080 or BEI60_RS05430 | -
methylmalonate-semialdehyde dehydrogenase (propanol) | CoA + NAD+ + Propanal => H+ + NADH + Propanoyl-CoA | cytosol | 1.2.1.27 | BEI60_RS02300 | -

Genes: BEI60_RS18370, BEI60_RS02145, BEI60_RS19485, BEI60_RS18365, BEI60_RS12225, BEI60_RS18360, BEI60_RS18355, BEI60_RS12230, BEI60_RS28155, BEI60_RS32465, BEI60_RS05415, BEI60_RS02710, BEI60_RS21515, BEI60_RS28160, BEI60_RS11035, BEI60_RS05420, BEI60_RS24820, BEI60_RS28165, BEI60_RS18385, BEI60_RS18380, BEI60_RS00080, BEI60_RS05430, BEI60_RS02300

Subsystem: Valine, leucine, and isoleucine metabolism